AGORA2 Parvimonas micra ATCC 33270: Vitamin B6 metabolism
Organism: Parvimonas micra ATCC 33270
5 reactions and 4 genes.
Reactions are grouped by the subsystem they have in other AGORA2 strains.

reaction | equation | compartment | EC | gene rule | PMID
E4PD: Erythrose 4-phosphate dehydrogenase | D-Erythrose 4-phosphate + Water + Nicotinamide adenine dinucleotide <-> 4-Phospho-D-erythronate + 2 proton + Nicotinamide adenine dinucleotide - reduced | cytoplasm | 1.2.1.72 | 411465.1.1412.peg | -
PLPS: Pyridoxine biosynthesis glutamine amidotransferase | Glyceraldehyde 3-phosphate + L-glutamine + D-ribulose 5-phosphate(2-) -> L-glutamate + 3 Water + proton + hydrogenphosphate + Pyridoxal 5-phosphate | cytoplasm | 2.4.2.- | 411465.1.peg.1090 | -
PYDAMK: Pyridoxamine Kinase | ATP + Pyridoxamine -> ADP + proton + Pyridoxamine 5-phosphate | cytoplasm | 2.7.1.35 | 411465.1.peg.170 | -
PYDXK: Pyridoxal Kinase | ATP + Pyridoxal -> ADP + proton + Pyridoxal 5-phosphate | cytoplasm | 2.7.1.35 | 411465.1.170_11.peg | -
PYDXNK: Pyridoxine Kinase | ATP + Pyridoxine -> ADP + proton + Pyridoxine 5-phosphate | cytoplasm | 2.7.1.35 | 411465.1.peg.170 | -

Genes: 411465.1.1412.peg, 411465.1.peg.1090, 411465.1.peg.170, 411465.1.170_11.peg